# Mismatch repair - Desulfofundulus kuznetsovii
KEGG pathway dku03430
Organism: Desulfofundulus kuznetsovii (Prokaryotes > Bacteria > Clostridia > Desulfofundulus)
The steps and any description are KEGG's general ones. This genome's genes are matched to them by orthology.
Class: Genetic Information Processing > Replication and repair

DNA mismatch repair (MMR) is a highly conserved biological pathway that plays a key role in maintaining genomic stability. MMR corrects DNA mismatches generated during DNA replication, thereby preventing mutations from becoming permanent in dividing cells. MMR also suppresses homologous recombination and was recently shown to play a role in DNA damage signaling. Defects in MMR are associated with genome-wide instability, predisposition to certain types of cancer including HNPCC, resistance to certain chemotherapeutic agents, and abnormalities in meiosis and sterility in mammalian systems. The Escherichia coli MMR pathway has been extensively studied and is well characterized. In E. coli, the mismatch-activated MutS-MutL-ATP complex licenses MutH to incise the nearest unmethylated GATC sequence. UvrD and an exonuclease generate a gap. This gap is filled by pol III and DNA ligase. The GATC sites are then methylated by Dam. Several human MMR proteins have been identified based on their homology to E. coli MMR proteins. These include human homologs of MutS and MutL. Although E. coli MutS and MutL proteins are homodimers, human MutS and MutL homologs are heterodimers. The role of hemimethylated dGATC sites as a signal for strand discrimination is not conserved from E. coli to human. Human MMR is presumed to be nick-directed in vivo, and is thought to discriminate daughter and template strands using a strand-specific nick.

Genes:
* Desku_1330: DNA mismatch repair protein mutS [K03555]
* Desku_0657: MutS2 protein [K07456]
* Desku_1333: DNA mismatch repair protein mutL [K03572]
* Desku_1686: ATP-dependent DNA helicase PcrA [K03657; EC 5.6.2.4]
* Desku_1935: Exodeoxyribonuclease 7 large subunit [K03601; EC 3.1.11.6]
* Desku_1930: Exodeoxyribonuclease 7 small subunit [K03602; EC 3.1.11.6]
* Desku_2113: single-stranded-DNA-specific exonuclease RecJ [K07462; EC 3.1.-.-]
* Desku_0903: single-strand binding protein [K03111]
* Desku_3551: single-strand binding protein [K03111]
* Desku_1657: DNA polymerase III, alpha subunit [K02337; EC 2.7.7.7]
* Desku_0002: DNA polymerase III, beta subunit [K02338; EC 2.7.7.7]
* Desku_0914: DNA polymerase III, beta subunit [K02338; EC 2.7.7.7]
* Desku_0025: DNA polymerase III, subunits gamma and tau [K02343; EC 2.7.7.7]
* Desku_2672: DNA polymerase III, delta subunit [K02340; EC 2.7.7.7]
* Desku_0037: DNA polymerase III, delta prime subunit [K02341; EC 2.7.7.7]
* Desku_1684: DNA ligase [K01972; EC 6.5.1.2]
* Desku_1876: DNA adenine methylase [K06223; EC 2.1.1.72]
* Desku_2479: DNA adenine methylase [K06223; EC 2.1.1.72]
